# ELL
Organism: Homo sapiens

Predicted complexes listed under this subunit:
ELL, ICE2, ICE1 [hu.MAP]
ELL, EAF1, ICE1 [hu.MAP2]
ELL, EAF1, ELL3, ICE1 [hu.MAP3]
ELL, EAF2, EAF1, ELL3, ICE1 [hu.MAP]
ELL, USPL1, TC2N, EAF2, EAF1, ICE1 [hu.MAP]